Glycerolipid metabolism in Chaetura pelagica

Class: Lipid metabolism. Proteins placed by automatic annotation (unreviewed entries).

Member: diacylglycerol kinase (ATP) (EC 2.7.1.107); alkylglycerol kinase (EC 2.7.1.93). Genes: M959_13433 (A0A093BML7)
  a 1,2-diacyl-sn-glycerol + ATP = a 1,2-diacyl-sn-glycero-3-phosphate + ADP + H(+) [RHEA:10272]
  1,2-di-(9Z-octadecenoyl)-sn-glycerol + ATP = 1,2-di-(9Z-octadecenoyl)-sn-glycero-3-phosphate + ADP + H(+) [RHEA:40327]
  1-octadecanoyl-2-(5Z,8Z,11Z,14Z-eicosatetraenoyl)-sn-glycerol + ATP = 1-octadecanoyl-2-(5Z,8Z,11Z,14Z-eicosatetraenoyl)-sn-glycero-3-phosphate + ADP + H(+) [RHEA:40323]
  1-O-hexadecyl-2-acetyl-sn-glycerol + ATP = 1-O-hexadecyl-2-acetyl-sn-glycero-3-phosphate + ADP + H(+) [RHEA:41676]
  1-O-hexadecyl-sn-glycerol + ATP = 1-O-hexadecyl-sn-glycero-3-phosphate + ADP + H(+) [RHEA:41672]
  a 1-O-alkyl-sn-glycerol + ATP = a 1-O-alkyl-sn-glycero-3-phosphate + ADP + H(+) [RHEA:16937]
  1-O-alkyl-2-acyl-sn-glycerol + ATP = 1-O-alkyl-2-acyl-sn-glycero-3-phosphate + ADP + H(+) [RHEA:44072]
